One subsystem of EMBL GEMs Aliagarivorans marinus DSM 23064, a genome-scale metabolic model of Aliagarivorans marinus DSM 23064: 55 reactions and 25 genes.
The model file names no subsystems; reactions are grouped by the subsystem or pathway that their identifiers have in BiGG, VMH, KEGG or MetaCyc, so a group may be only a fragment of its pathway.

- Butanoyl-CoA + FAD ⇌ Crotonoyl-CoA + FADH2 in the cytosol. Acyl-CoA dehydrogenase (butanoyl-CoA) (EC 1.3.99.3), encoded by WP_026971000.1 or WP_026972567.1.
- (S)-3-Hydroxybutanoyl-CoA ⇌ Crotonoyl-CoA + H2O in the cytosol. 3-hydroxyacyl-CoA dehydratase (3-hydroxybutanoyl-CoA) (EC 4.2.1.55), encoded by WP_026971433.1 or WP_026971787.1 or WP_026972780.1.
- FAD + Hexanoyl-CoA (n-C6:0CoA) ⇌ FADH2 + Trans-Hex-2-enoyl-CoA in the cytosol. Acyl-CoA dehydrogenase (hexanoyl-CoA) (EC 1.3.99.3), encoded by WP_026971000.1 or WP_026972567.1.
- (S)-3-Hydroxyhexanoyl-CoA ⇌ H2O + Trans-Hex-2-enoyl-CoA in the cytosol. 3-hydroxyacyl-CoA dehydratase (3-hydroxyhexanoyl-CoA) (EC 4.2.1.74), encoded by WP_026971433.1 or WP_026971787.1 or WP_026972780.1.
- FAD + Octanoyl-CoA (n-C8:0CoA) ⇌ FADH2 + Trans-Oct-2-enoyl-CoA in the cytosol. Acyl-CoA dehydrogenase (octanoyl-CoA) (EC 1.3.99.3), encoded by WP_026971000.1 or WP_026972567.1.
- (S)-3-Hydroxyoctanoyl-CoA ⇌ H2O + Trans-Oct-2-enoyl-CoA in the cytosol. 3-hydroxyacyl-CoA dehydratase (3-hydroxyoctanoyl-CoA) (EC 4.2.1.74), encoded by WP_026971433.1 or WP_026971787.1 or WP_026972780.1.
- Dodecanoyl-CoA (n-C12:0CoA) + FAD → Trans-Dodec-2-enoyl-CoA + FADH2 in the cytosol. Acyl-CoA dehydrogenase (dodecanoyl-CoA) (EC 1.3.99.3), encoded by WP_026971000.1 or WP_026972567.1.
- (S)-3-Hydroxydodecanoyl-CoA ⇌ Trans-Dodec-2-enoyl-CoA + H2O in the cytosol. 3-hydroxyacyl-CoA dehydratase (3-hydroxydodecanoyl-CoA) (EC 4.2.1.74), encoded by WP_026971433.1 or WP_026971787.1 or WP_026972780.1.
- FAD + Tetradecanoyl-CoA (n-C14:0CoA) ⇌ FADH2 + Trans-Tetradec-2-enoyl-CoA in the cytosol. Acyl-CoA dehydrogenase (tetradecanoyl-CoA) (EC 1.3.99.3), encoded by WP_026971000.1 or WP_026972567.1.
- Tetradecenoyl-CoA (n-C14:1CoA) ⇌ Trans-Tetradec-2-enoyl-CoA in the cytosol. 3-cis-2-trans-enoyl-CoA isomerase (EC 5.3.3.8), encoded by WP_026971433.1 or WP_026971787.1 or WP_035479895.1.
- (S)-3-Hydroxytetradecanoyl-CoA ⇌ H2O + Trans-Tetradec-2-enoyl-CoA in the cytosol. 3-hydroxyacyl-CoA dehydratase (3-hydroxytetradecanoyl-CoA) (EC 4.2.1.74), encoded by WP_026971433.1 or WP_026971787.1 or WP_026972780.1.
- FAD + Stearoyl-CoA (n-C18:0CoA) ⇌ FADH2 + Trans-Octadec-2-enoyl-CoA in the cytosol. Acyl-CoA dehydrogenase (octadecanoyl-CoA), encoded by WP_026971000.1.
- Octadecenoyl-CoA (n-C18:1CoA) ⇌ Trans-Octadec-2-enoyl-CoA in the cytosol. 3-cis-2-trans-enoyl-CoA isomerase (EC 5.3.3.8), encoded by WP_026971433.1 or WP_026971787.1 or WP_035479895.1.
- (S)-3-Hydroxyoctadecanoyl-CoA ⇌ H2O + Trans-Octadec-2-enoyl-CoA in the cytosol. 3-hydroxyacyl-CoA dehydratase (3-hydroxyoctadecanoyl-CoA) (EC 4.2.1.134), encoded by WP_026971433.1 or WP_026971787.1 or WP_026972780.1.
- Hexadecenoyl-CoA (n-C16:1CoA) ⇌ Trans-Hexadec-2-enoyl-CoA in the cytosol. 3-cis-2-trans-enoyl-CoA isomerase (EC 5.3.3.8), encoded by WP_026971433.1 or WP_026971787.1 or WP_035479895.1.
- FAD + Palmitoyl-CoA (n-C16:0CoA) ⇌ FADH2 + Trans-Hexadec-2-enoyl-CoA in the cytosol. Acyl-CoA dehydrogenase (hexadecanoyl-CoA) (EC 1.3.99.3), encoded by WP_026971000.1 or WP_026972567.1.
- (S)-3-Hydroxyhexadecanoyl-CoA ⇌ H2O + Trans-Hexadec-2-enoyl-CoA in the cytosol. 3-hydroxyacyl-CoA dehydratase (3-hydroxyhexadecanoyl-CoA) (EC 4.2.1.74), encoded by WP_026971433.1 or WP_026971787.1 or WP_026972780.1.
- Glycerol 3-phosphate + 0.14 Cis-hexadec-9-enoyl-[acyl-carrier protein] (n-C16:1) + 0.04 Myristoyl-ACP (n-C14:0ACP) + Cis-octadec-11-enoyl-[acyl-carrier protein] (n-C18:1) + 0.72 Palmitoyl-ACP (n-C16:0ACP) + 0.1 Cis-tetradec-7-enoyl-[acyl-carrier protein] (n-C14:1) → 2 Acyl carrier protein + 0.02 Phosphatidate (E.coli) in the cytosol. Phosphatidic acid synthase (Ecoli), encoded by WP_026970717.1 and WP_051333550.1.
- Acyl carrier protein + Acetyl-CoA ⇌ Acetyl-ACP + CoA in the cytosol. Acetyl-CoA ACP transacylase (EC 2.3.1.86), encoded by WP_026959017.1 or WP_026970342.1 or WP_026971397.1 or (WP_026959017.1 and WP_026959020.1).
- Acetyl-ACP + H+ + Malonyl-[acyl-carrier protein] → Acyl carrier protein + Acetoacetyl-ACP + CO2 in the cytosol. Beta-ketoacyl-ACP synthase (EC 2.3.1.86), encoded by WP_026970342.1 or WP_026971397.1 or WP_026973542.1.
- Acyl carrier protein + Malonyl-CoA ⇌ CoA + Malonyl-[acyl-carrier protein] in the cytosol. Malonyl-CoA-ACP transacylase (EC 2.3.1.86), encoded by WP_026973540.1 or (WP_026959020.1 and WP_026973540.1).
- Acetyl-CoA + H+ + Malonyl-[acyl-carrier protein] → Acetoacetyl-ACP + CO2 + CoA in the cytosol. Beta-ketoacyl-ACP synthase (2) (EC 2.3.1.180), encoded by WP_026959017.1 or WP_026970342.1.
- Dodecanoyl-ACP (n-C12:0ACP) + 2 H+ + Malonyl-[acyl-carrier protein] + NADPH → (R)-3-Hydroxytetradecanoyl-[acyl-carrier protein] + Acyl carrier protein + CO2 + NADP+ in the cytosol. 3-hydroxy-myristoyl-ACP synthesis, encoded by (WP_026971397.1 and WP_026973541.1) or (WP_026973541.1 and WP_026973542.1).
- H+ + Malonyl-[acyl-carrier protein] → Acetyl-ACP + CO2 in the cytosol. Malonyl-ACP decarboxylase (EC 4.1.1.87), encoded by WP_026970342.1 or WP_026971397.1.
- CTP + H+ + 0.02 Phosphatidate (E.coli) ⇌ Diphosphate + 0.02 CDPdiacylglycerol (E coli) in the cytosol. CDP-Diacylglycerol synthetase (Ecoli), encoded by WP_026972166.1.
- Glycerol 3-phosphate + 0.02 CDPdiacylglycerol (E coli) ⇌ CMP + H+ + 0.02 Phosphatidylglycerophosphate (Ecoli) in the cytosol. Phosphatidylglycerol synthase (Ecoli), encoded by WP_026973488.1.
- H2O + 0.02 Phosphatidylglycerophosphate (Ecoli) → Phosphate + 0.02 Phosphatidylglycerol (Ecoli) in the cytosol. Phosphatidylglycerol phosphate phosphatase (Ecoli) (EC 3.1.3.27), encoded by WP_026972992.1.
- 2 Acetyl-CoA ⇌ Acetoacetyl-CoA + CoA in the cytosol. Acetyl-CoA C-acetyltransferase (EC 2.3.1.9), encoded by WP_026970594.1 or WP_026971786.1 or WP_026972781.1.
- Acetoacetyl-CoA + H+ + NADH ⇌ (S)-3-Hydroxybutanoyl-CoA + NAD+ in the cytosol. 3-hydroxyacyl-CoA dehydrogenase (acetoacetyl-CoA) (EC 1.1.1.35), encoded by WP_026971787.1 or WP_026972780.1.
- (S)-3-Hydroxybutanoyl-CoA + NAD+ → Acetoacetyl-CoA + H+ + NADH in the cytosol. 3-hydroxyacyl-CoA dehydrogenase (acetoacetyl-CoA) (EC 1.1.1.35), encoded by WP_026971787.1 or WP_026972780.1 or WP_035479895.1.
- Acetoacetyl-CoA + CoA → 2 Acetyl-CoA in the cytosol. 3-ketoacyl-CoA thiolase (EC 2.3.1.9), encoded by WP_026971786.1 or WP_026972781.1.
- Acetyl-CoA + Butanoyl-CoA ⇌ 3-Oxohexanoyl-CoA + CoA in the cytosol. Acetyl-CoA C-acyltransferase (butanoyl-CoA) (r) (EC 2.3.1.9), encoded by WP_026971786.1 or WP_026972781.1.
- 3-Oxohexanoyl-CoA + H+ + NADH ⇌ (S)-3-Hydroxyhexanoyl-CoA + NAD+ in the cytosol. 3-hydroxyacyl-CoA dehydrogenase (3-oxohexanoyl-CoA) (EC 1.1.1.35), encoded by WP_026971787.1 or WP_026972780.1.
- (S)-3-Hydroxyhexanoyl-CoA + NAD+ → 3-Oxohexanoyl-CoA + H+ + NADH in the cytosol. 3-hydroxyacyl-CoA dehydrogenase (3-oxohexanoyl-CoA) (EC 1.1.1.35), encoded by WP_026971787.1 or WP_026972780.1 or WP_035479895.1.
- Acetyl-CoA + Hexanoyl-CoA (n-C6:0CoA) ⇌ 3-Oxooctanoyl-CoA + CoA in the cytosol. Acetyl-CoA C-acyltransferase (hexanoyl-CoA) (r) (EC 2.3.1.9), encoded by WP_026971786.1 or WP_026972781.1.
- 3-Oxooctanoyl-CoA + H+ + NADH ⇌ (S)-3-Hydroxyoctanoyl-CoA + NAD+ in the cytosol. 3-hydroxyacyl-CoA dehydrogenase (3-oxooctanoyl-CoA) (EC 1.1.1.35), encoded by WP_026971787.1 or WP_026972780.1.
- (S)-3-Hydroxyoctanoyl-CoA + NAD+ → 3-Oxooctanoyl-CoA + H+ + NADH in the cytosol. 3-hydroxyacyl-CoA dehydrogenase (3-oxooctanoyl-CoA) (EC 1.1.1.35), encoded by WP_026971787.1 or WP_026972780.1 or WP_035479895.1.
- Acetyl-CoA + Octanoyl-CoA (n-C8:0CoA) ⇌ 3-Oxodecanoyl-CoA + CoA in the cytosol. Acetyl-CoA C-acyltransferase (octanoyl-CoA) (r) (EC 2.3.1.9), encoded by WP_026971786.1 or WP_026972781.1.
- 3-Oxodecanoyl-CoA + H+ + NADH ⇌ (S)-3-Hydroxydecanoyl-CoA + NAD+ in the cytosol. 3-hydroxyacyl-CoA dehydrogenase (3-oxodecanoyl-CoA) (EC 1.1.1.35), encoded by WP_026971787.1 or WP_026972780.1.
- (S)-3-Hydroxydecanoyl-CoA ⇌ Trans-Dec-2-enoyl-CoA + H2O in the cytosol. 3-hydroxyacyl-CoA dehydratase (3-hydroxydecanoyl-CoA) (EC 4.2.1.74), encoded by WP_026971433.1 or WP_026971787.1 or WP_026972780.1.
- Decanoyl-CoA (n-C10:0CoA) + FAD ⇌ Trans-Dec-2-enoyl-CoA + FADH2 in the cytosol. Acyl-CoA dehydrogenase (decanoyl-CoA) (EC 1.3.99.3), encoded by WP_026971000.1 or WP_026972567.1.
- (S)-3-Hydroxydecanoyl-CoA + NAD+ → 3-Oxodecanoyl-CoA + H+ + NADH in the cytosol. 3-hydroxyacyl-CoA dehydrogenase (3-oxodecanoyl-CoA) (EC 1.1.1.35), encoded by WP_026971787.1 or WP_026972780.1 or WP_035479895.1.
- Acetyl-CoA + Dodecanoyl-CoA (n-C12:0CoA) ⇌ 3-Oxotetradecanoyl-CoA + CoA in the cytosol. Acetyl-CoA C-acyltransferase (dodecanoyl-CoA) (r) (EC 2.3.1.9), encoded by WP_026971786.1 or WP_026972781.1.
- 3-Oxotetradecanoyl-CoA + H+ + NADH ⇌ (S)-3-Hydroxytetradecanoyl-CoA + NAD+ in the cytosol. 3-hydroxyacyl-CoA dehydrogenase (3-oxotetradecanoyl-CoA) (EC 1.1.1.35), encoded by WP_026971787.1 or WP_026972780.1.
- (S)-3-Hydroxytetradecanoyl-CoA + NAD+ → 3-Oxotetradecanoyl-CoA + H+ + NADH in the cytosol. 3-hydroxyacyl-CoA dehydrogenase (3-oxotetradecanoyl-CoA) (EC 1.1.1.35), encoded by WP_026971787.1 or WP_026972780.1 or WP_035479895.1.
- Acetyl-CoA + Tetradecanoyl-CoA (n-C14:0CoA) ⇌ 3-Oxohexadecanoyl-CoA + CoA in the cytosol. Acetyl-CoA C-acyltransferase (tetradecanoyl-CoA) (r) (EC 2.3.1.9), encoded by WP_026971786.1 or WP_026972781.1.
- 3-Oxohexadecanoyl-CoA + H+ + NADH ⇌ (S)-3-Hydroxyhexadecanoyl-CoA + NAD+ in the cytosol. 3-hydroxyacyl-CoA dehydrogenase (3-oxohexadecanoyl-CoA) (EC 1.1.1.35), encoded by WP_026971787.1 or WP_026972780.1.
- (S)-3-Hydroxyhexadecanoyl-CoA + NAD+ → 3-Oxohexadecanoyl-CoA + H+ + NADH in the cytosol. 3-hydroxyacyl-CoA dehydrogenase (3-oxohexadecanoyl-CoA) (EC 1.1.1.35), encoded by WP_026971787.1 or WP_026972780.1 or WP_035479895.1.
- 3-Oxooctadecanoyl-CoA + CoA ⇌ Acetyl-CoA + Palmitoyl-CoA (n-C16:0CoA) in the cytosol. Acetyl-CoA acyltransferase (hexadecanoyl-CoA), (r), encoded by WP_026971786.1 or WP_026972781.1.
- Acetyl-CoA + ATP + Bicarbonate → ADP + H+ + Malonyl-CoA + Phosphate in the cytosol. Acetyl-CoA carboxylase (EC 6.4.1.2), encoded by WP_026960426.1 and WP_026960651.1 and WP_026971920.1 and WP_026972157.1.
- 3-Oxododecanoyl-CoA + CoA → Acetyl-CoA + Decanoyl-CoA (n-C10:0CoA) in the cytosol. Acetyl-CoA C-acyltransferase (decanoyl-CoA) (r) (EC 2.3.1.9), encoded by WP_026971786.1 or WP_026972781.1.
- 3-Oxododecanoyl-CoA + H+ + NADH ⇌ (S)-3-Hydroxydodecanoyl-CoA + NAD+ in the cytosol. 3-hydroxyacyl-CoA dehydrogenase (3-oxododecanoyl-CoA) (EC 1.1.1.35), encoded by WP_026971787.1 or WP_026972780.1.
- (S)-3-Hydroxydodecanoyl-CoA + NAD+ → 3-Oxododecanoyl-CoA + H+ + NADH in the cytosol. 3-hydroxyacyl-CoA dehydrogenase (3-oxododecanoyl-CoA) (EC 1.1.1.35), encoded by WP_026971787.1 or WP_026972780.1 or WP_035479895.1.
- 3-Oxooctadecanoyl-CoA + H+ + NADH ⇌ (S)-3-Hydroxyoctadecanoyl-CoA + NAD+ in the cytosol. 3-hydroxyacyl-CoA dehydrogenase (3-oxooctadecanoyl-CoA), peroxisomal (EC 1.1.1.35), encoded by WP_026971787.1 or WP_026972780.1.
- (S)-3-Hydroxyoctadecanoyl-CoA + NAD+ → 3-Oxooctadecanoyl-CoA + H+ + NADH in the cytosol. 3-hydroxyacyl-CoA dehydrogenase (3-oxooctadecanoyl-CoA) (EC 1.1.1.35), encoded by WP_026971787.1 or WP_026972780.1 or WP_035479895.1.

Subsystem: Membrane Lipid Metabolism